# Lipid metabolism > lipid trafficking > peroxisomal fatty acid transporter (PXA1)

Organism: Acer truncatum
Source: MapMan bin assignment (PLAZA 5.0)

Genes assigned to this bin (1):
- Atru.chr4.74

Identifier: 5.8.4
Parent bin: Lipid metabolism > lipid trafficking
